Menaquinone biosynthesis in Escherichia coli O157 H7 str Sakai

Genome GCF_000008865.2 (Gammaproteobacteria); 10 of 12 orthologous groups present.

- MenF, Isochorismate synthase (COG1169; EC 5.4.4.2): ECs_0632 (NP_308659.1, 391 aa), ECs_3153 (NP_311180.2, 431 aa)
  chorismate = isochorismate
- MenD, 2-succinyl-5-enolpyruvyl-6-hydroxy-3-cyclohexene-1-carboxylate synthase (COG1165; EC 2.2.1.9): ECs_3152 (NP_311179.1, 556 aa)
  isochorismate + 2-oxoglutarate + H(+) = 5-enolpyruvoyl-6-hydroxy-2-succinyl-cyclohex-3-ene-1-carboxylate + CO2
- MenH, 2-succinyl-6-hydroxy-2,4-cyclohexadiene-1-carboxylate synthase (COG0596; EC 4.2.99.20): ECs_0404 (NP_308431.3, 288 aa), ECs_0717 (NP_308744.1, 254 aa), ECs_1255 (NP_309282.1, 266 aa), ECs_1662 (NP_309689.1, 494 aa), ECs_3151 (NP_311178.1, 252 aa), ECs_4254 (NP_312282.3, 256 aa)
  5-enolpyruvoyl-6-hydroxy-2-succinyl-cyclohex-3-ene-1-carboxylate = (1R,6R)-6-hydroxy-2-succinyl-cyclohexa-2,4-diene-1-carboxylate + pyruvate
- MenC, O-succinylbenzoate synthase (COG1441; EC 4.2.1.113): ECs_3149 (NP_311176.1, 320 aa)
  (1R,6R)-6-hydroxy-2-succinyl-cyclohexa-2,4-diene-1-carboxylate = 2-succinylbenzoate + H2O
- MenE/FadK, O-succinylbenzoic acid-CoA ligase (COG0318; EC 6.2.1.26): ECs_0040 (NP_308067.2, 517 aa), ECs_2408 (NP_310435.2, 548 aa), ECs_2514 (NP_310541.2, 583 aa), ECs_3148 (NP_311175.1, 451 aa), ECs_3693 (NP_311720.1, 719 aa)
  2-succinylbenzoate + ATP + CoA = 2-succinylbenzoyl-CoA + AMP + diphosphate
- MenB, 1,4-dihydroxy-2-naphthoyl-CoA synthase (COG0447; EC 4.1.3.36): ECs_3150 (NP_311177.1, 285 aa)
  2-succinylbenzoyl-CoA + H(+) = 1,4-dihydroxy-2-naphthoyl-CoA + H2O
- FadM, 1,4-dihydroxy-2-naphthoyl-CoA hydrolase (COG0824; EC 3.1.2.28): ECs_0497 (NP_308524.1, 132 aa), ECs_0771 (NP_308798.1, 134 aa), ECs_4334 (NP_312361.1, 140 aa)
  1,4-dihydroxy-2-naphthoyl-CoA + H2O = 1,4-dihydroxy-2-naphthoate + CoA + H(+)
- MenA, 1,4-dihydroxy-2-naphthoate polyprenyltransferase (COG1575; EC 2.5.1.74): ECs_4857 (NP_312884.1, 308 aa)
  an all-trans-polyprenyl diphosphate + 1,4-dihydroxy-2-naphthoate + H(+) = a 2-demethylmenaquinol + CO2 + diphosphate
- Add, 6-amino-6-deoxyfutalosine deaminase (COG1816; EC 3.5.4.40): ECs_2331 (NP_310358.1, 333 aa)
  6-amino-6-deoxyfutalosine + H2O + H(+) = futalosine + NH4(+)
- MtnN, Futalosine hydrolase (COG0775; EC 3.2.2.26): ECs_0163 (NP_308190.1, 232 aa), ECs_2779 (NP_310806.1, 484 aa)
  futalosine + H2O = dehypoxanthine futalosine + hypoxanthine
Not found in this genome: MqnA (COG1427), MqnD (COG2107)
